Chlorophyll biosynthesis in Hydrogenophaga crocea

Class: Porphyrin-containing compound metabolism. Proteins placed by automatic annotation (unreviewed entries).

Member: magnesium-protoporphyrin IX monomethyl ester (oxidative) cyclase (EC 1.14.13.81). Genes: acsF (G9Q37_00020, A0A6G8IC90)
  Mg-protoporphyrin IX 13-monomethyl ester + 3 NADPH + 3 O2 + 2 H(+) = 3,8-divinyl protochlorophyllide a + 3 NADP(+) + 5 H2O [RHEA:33235]
